Organism: Salvia bowleyana
Source: MapMan bin assignment (PLAZA 5.0)

Genes assigned to this bin (1):
- SalBow6G5755

MapMan bin: Cell wall organisation > lignin > monolignol biosynthesis > cinnamoyl-CoA reductase (CCR)
Identifier: 21.6.1.5
Parent bin: Cell wall organisation > lignin > monolignol biosynthesis
